L-homocysteine biosynthesis in Aequorivita soesokkakensis

Class: Amino-acid biosynthesis. Proteins placed by automatic annotation (unreviewed entries).

Sub-pathway: L-homocysteine from S-adenosyl-L-homocysteine
Step 1 of 1: adenosylhomocysteinase (EC 3.13.2.1). Genes: ahcY (A7A78_05175, A0A1A9LBI0)
  S-adenosyl-L-homocysteine + H2O = L-homocysteine + adenosine [RHEA:21708]
